Organism: Kocuria rhizophila DC2201. Proteins placed by automatic annotation (unreviewed entries).

Sub-pathway: (4-hydroxyphenyl)pyruvate from prephenate (NAD(+) route)
Step 1 of 1: prephenate dehydrogenase (EC 1.3.1.12). Genes: tyrA (KRH_15220, B2GK24)
  prephenate + NAD(+) = 3-(4-hydroxyphenyl)pyruvate + CO2 + NADH [RHEA:13869]

Pathway: L-tyrosine biosynthesis (amino-acid biosynthesis) in Kocuria rhizophila DC2201.
